One subsystem of EMBL GEMs Aidingimonas halophila DSM 19219, a genome-scale metabolic model of Aidingimonas halophila DSM 19219: 55 reactions and 30 genes.
The model file names no subsystems; reactions are grouped by the subsystem or pathway that their identifiers have in BiGG, VMH, KEGG or MetaCyc, so a group may be only a fragment of its pathway.

- Butanoyl-CoA + FAD ⇌ Crotonoyl-CoA + FADH2 in the cytosol. Acyl-CoA dehydrogenase (butanoyl-CoA) (EC 1.3.99.3), encoded by WP_092569236.1 or WP_092571068.1 or WP_092571118.1.
- (S)-3-Hydroxybutanoyl-CoA ⇌ Crotonoyl-CoA + H2O in the cytosol. 3-hydroxyacyl-CoA dehydratase (3-hydroxybutanoyl-CoA) (EC 4.2.1.55), encoded by WP_092568695.1 or WP_092570562.1 or WP_092570767.1 or WP_092571110.1 or WP_092571114.1 or WP_092571974.1.
- FAD + Hexanoyl-CoA (n-C6:0CoA) ⇌ FADH2 + Trans-Hex-2-enoyl-CoA in the cytosol. Acyl-CoA dehydrogenase (hexanoyl-CoA) (EC 1.3.99.3), encoded by WP_092569236.1 or WP_092571068.1 or WP_092571118.1.
- (S)-3-Hydroxyhexanoyl-CoA ⇌ H2O + Trans-Hex-2-enoyl-CoA in the cytosol. 3-hydroxyacyl-CoA dehydratase (3-hydroxyhexanoyl-CoA) (EC 4.2.1.74), encoded by WP_092568695.1 or WP_092570562.1 or WP_092570767.1 or WP_092571110.1 or WP_092571114.1 or WP_092571974.1.
- FAD + Octanoyl-CoA (n-C8:0CoA) ⇌ FADH2 + Trans-Oct-2-enoyl-CoA in the cytosol. Acyl-CoA dehydrogenase (octanoyl-CoA) (EC 1.3.99.3), encoded by WP_092569236.1 or WP_092571068.1 or WP_092571118.1.
- (S)-3-Hydroxyoctanoyl-CoA ⇌ H2O + Trans-Oct-2-enoyl-CoA in the cytosol. 3-hydroxyacyl-CoA dehydratase (3-hydroxyoctanoyl-CoA) (EC 4.2.1.74), encoded by WP_092568695.1 or WP_092570562.1 or WP_092570767.1 or WP_092571110.1 or WP_092571114.1 or WP_092571974.1.
- Dodecanoyl-CoA (n-C12:0CoA) + FAD → Trans-Dodec-2-enoyl-CoA + FADH2 in the cytosol. Acyl-CoA dehydrogenase (dodecanoyl-CoA) (EC 1.3.99.3), encoded by WP_092569236.1 or WP_092571068.1 or WP_092571118.1.
- (S)-3-Hydroxydodecanoyl-CoA ⇌ Trans-Dodec-2-enoyl-CoA + H2O in the cytosol. 3-hydroxyacyl-CoA dehydratase (3-hydroxydodecanoyl-CoA) (EC 4.2.1.74), encoded by WP_092568695.1 or WP_092570562.1 or WP_092570767.1 or WP_092571110.1 or WP_092571114.1 or WP_092571974.1.
- FAD + Tetradecanoyl-CoA (n-C14:0CoA) ⇌ FADH2 + Trans-Tetradec-2-enoyl-CoA in the cytosol. Acyl-CoA dehydrogenase (tetradecanoyl-CoA) (EC 1.3.99.3), encoded by WP_092569236.1 or WP_092571068.1 or WP_092571118.1.
- Tetradecenoyl-CoA (n-C14:1CoA) ⇌ Trans-Tetradec-2-enoyl-CoA in the cytosol. 3-cis-2-trans-enoyl-CoA isomerase (EC 5.3.3.8), encoded by WP_092568695.1 or WP_092570767.1 or WP_092571110.1 or WP_092571114.1 or WP_092571731.1 or WP_092571974.1.
- (S)-3-Hydroxytetradecanoyl-CoA ⇌ H2O + Trans-Tetradec-2-enoyl-CoA in the cytosol. 3-hydroxyacyl-CoA dehydratase (3-hydroxytetradecanoyl-CoA) (EC 4.2.1.74), encoded by WP_092568695.1 or WP_092570562.1 or WP_092570767.1 or WP_092571110.1 or WP_092571114.1 or WP_092571974.1.
- FAD + Stearoyl-CoA (n-C18:0CoA) ⇌ FADH2 + Trans-Octadec-2-enoyl-CoA in the cytosol. Acyl-CoA dehydrogenase (octadecanoyl-CoA), encoded by WP_092569236.1 or WP_092571068.1 or WP_092571118.1.
- Octadecenoyl-CoA (n-C18:1CoA) ⇌ Trans-Octadec-2-enoyl-CoA in the cytosol. 3-cis-2-trans-enoyl-CoA isomerase (EC 5.3.3.8), encoded by WP_092568695.1 or WP_092570767.1 or WP_092571110.1 or WP_092571114.1 or WP_092571731.1 or WP_092571974.1.
- (S)-3-Hydroxyoctadecanoyl-CoA ⇌ H2O + Trans-Octadec-2-enoyl-CoA in the cytosol. 3-hydroxyacyl-CoA dehydratase (3-hydroxyoctadecanoyl-CoA) (EC 4.2.1.134), encoded by WP_092568695.1 or WP_092570767.1 or WP_092571110.1 or WP_092571114.1 or WP_092571974.1.
- Hexadecenoyl-CoA (n-C16:1CoA) ⇌ Trans-Hexadec-2-enoyl-CoA in the cytosol. 3-cis-2-trans-enoyl-CoA isomerase (EC 5.3.3.8), encoded by WP_092568695.1 or WP_092570767.1 or WP_092571110.1 or WP_092571114.1 or WP_092571731.1 or WP_092571974.1.
- FAD + Palmitoyl-CoA (n-C16:0CoA) ⇌ FADH2 + Trans-Hexadec-2-enoyl-CoA in the cytosol. Acyl-CoA dehydrogenase (hexadecanoyl-CoA) (EC 1.3.99.3), encoded by WP_092569236.1 or WP_092571068.1 or WP_092571118.1.
- (S)-3-Hydroxyhexadecanoyl-CoA ⇌ H2O + Trans-Hexadec-2-enoyl-CoA in the cytosol. 3-hydroxyacyl-CoA dehydratase (3-hydroxyhexadecanoyl-CoA) (EC 4.2.1.74), encoded by WP_092568695.1 or WP_092570562.1 or WP_092570767.1 or WP_092571110.1 or WP_092571114.1 or WP_092571974.1.
- Glycerol 3-phosphate + 0.14 Cis-hexadec-9-enoyl-[acyl-carrier protein] (n-C16:1) + 0.04 Myristoyl-ACP (n-C14:0ACP) + Cis-octadec-11-enoyl-[acyl-carrier protein] (n-C18:1) + 0.72 Palmitoyl-ACP (n-C16:0ACP) + 0.1 Cis-tetradec-7-enoyl-[acyl-carrier protein] (n-C14:1) → 2 Acyl carrier protein + 0.02 Phosphatidate (E.coli) in the cytosol. Phosphatidic acid synthase (Ecoli), no gene assigned.
- Acyl carrier protein + Acetyl-CoA ⇌ Acetyl-ACP + CoA in the cytosol. Acetyl-CoA ACP transacylase (EC 2.3.1.86), encoded by WP_092567431.1 or WP_092567887.1 or WP_092572301.1.
- Acetyl-ACP + H+ + Malonyl-[acyl-carrier protein] → Acyl carrier protein + Acetoacetyl-ACP + CO2 in the cytosol. Beta-ketoacyl-ACP synthase (EC 2.3.1.86), encoded by WP_092567431.1 or WP_092567552.1 or WP_092567887.1 or WP_092572301.1.
- Acyl carrier protein + Malonyl-CoA ⇌ CoA + Malonyl-[acyl-carrier protein] in the cytosol. Malonyl-CoA-ACP transacylase (EC 2.3.1.86), encoded by WP_092567553.1 or (WP_016414620.1 and WP_092567553.1).
- Acetyl-CoA + H+ + Malonyl-[acyl-carrier protein] → Acetoacetyl-ACP + CO2 + CoA in the cytosol. Beta-ketoacyl-ACP synthase (2) (EC 2.3.1.180), encoded by WP_092567431.1 or WP_092567887.1.
- Dodecanoyl-ACP (n-C12:0ACP) + 2 H+ + Malonyl-[acyl-carrier protein] + NADPH → (R)-3-Hydroxytetradecanoyl-[acyl-carrier protein] + Acyl carrier protein + CO2 + NADP+ in the cytosol. 3-hydroxy-myristoyl-ACP synthesis, encoded by (WP_092567552.1 and WP_092568542.1) or (WP_092568542.1 and WP_092572301.1).
- H+ + Malonyl-[acyl-carrier protein] → Acetyl-ACP + CO2 in the cytosol. Malonyl-ACP decarboxylase (EC 4.1.1.87), encoded by WP_092567431.1 or WP_092567887.1 or WP_092572301.1.
- CTP + H+ + 0.02 Phosphatidate (E.coli) ⇌ Diphosphate + 0.02 CDPdiacylglycerol (E coli) in the cytosol. CDP-Diacylglycerol synthetase (Ecoli), encoded by WP_092568483.1.
- Glycerol 3-phosphate + 0.02 CDPdiacylglycerol (E coli) ⇌ CMP + H+ + 0.02 Phosphatidylglycerophosphate (Ecoli) in the cytosol. Phosphatidylglycerol synthase (Ecoli), encoded by WP_092572148.1.
- H2O + 0.02 Phosphatidylglycerophosphate (Ecoli) → Phosphate + 0.02 Phosphatidylglycerol (Ecoli) in the cytosol. Phosphatidylglycerol phosphate phosphatase (Ecoli) (EC 3.1.3.27), encoded by WP_092571085.1.
- 2 Acetyl-CoA ⇌ Acetoacetyl-CoA + CoA in the cytosol. Acetyl-CoA C-acetyltransferase (EC 2.3.1.9), encoded by WP_092568984.1 or WP_092570561.1.
- Acetoacetyl-CoA + H+ + NADH ⇌ (S)-3-Hydroxybutanoyl-CoA + NAD+ in the cytosol. 3-hydroxyacyl-CoA dehydrogenase (acetoacetyl-CoA) (EC 1.1.1.35), encoded by WP_092570765.1 or WP_092571287.1.
- (S)-3-Hydroxybutanoyl-CoA + NAD+ → Acetoacetyl-CoA + H+ + NADH in the cytosol. 3-hydroxyacyl-CoA dehydrogenase (acetoacetyl-CoA) (EC 1.1.1.35), encoded by WP_092570562.1 or WP_092571064.1 or WP_092571731.1.
- Acetoacetyl-CoA + CoA → 2 Acetyl-CoA in the cytosol. 3-ketoacyl-CoA thiolase (EC 2.3.1.9), encoded by WP_092570561.1 or WP_092571062.1.
- Acetyl-CoA + Butanoyl-CoA ⇌ 3-Oxohexanoyl-CoA + CoA in the cytosol. Acetyl-CoA C-acyltransferase (butanoyl-CoA) (r) (EC 2.3.1.9), encoded by WP_092570561.1.
- 3-Oxohexanoyl-CoA + H+ + NADH ⇌ (S)-3-Hydroxyhexanoyl-CoA + NAD+ in the cytosol. 3-hydroxyacyl-CoA dehydrogenase (3-oxohexanoyl-CoA) (EC 1.1.1.35), encoded by WP_092570765.1 or WP_092571287.1.
- (S)-3-Hydroxyhexanoyl-CoA + NAD+ → 3-Oxohexanoyl-CoA + H+ + NADH in the cytosol. 3-hydroxyacyl-CoA dehydrogenase (3-oxohexanoyl-CoA) (EC 1.1.1.35), encoded by WP_092570562.1 or WP_092571064.1 or WP_092571731.1.
- Acetyl-CoA + Hexanoyl-CoA (n-C6:0CoA) ⇌ 3-Oxooctanoyl-CoA + CoA in the cytosol. Acetyl-CoA C-acyltransferase (hexanoyl-CoA) (r) (EC 2.3.1.9), encoded by WP_092570561.1.
- 3-Oxooctanoyl-CoA + H+ + NADH ⇌ (S)-3-Hydroxyoctanoyl-CoA + NAD+ in the cytosol. 3-hydroxyacyl-CoA dehydrogenase (3-oxooctanoyl-CoA) (EC 1.1.1.35), encoded by WP_092570765.1 or WP_092571287.1.
- (S)-3-Hydroxyoctanoyl-CoA + NAD+ → 3-Oxooctanoyl-CoA + H+ + NADH in the cytosol. 3-hydroxyacyl-CoA dehydrogenase (3-oxooctanoyl-CoA) (EC 1.1.1.35), encoded by WP_092570562.1 or WP_092571064.1 or WP_092571731.1.
- Acetyl-CoA + Octanoyl-CoA (n-C8:0CoA) ⇌ 3-Oxodecanoyl-CoA + CoA in the cytosol. Acetyl-CoA C-acyltransferase (octanoyl-CoA) (r) (EC 2.3.1.9), encoded by WP_092570561.1.
- 3-Oxodecanoyl-CoA + H+ + NADH ⇌ (S)-3-Hydroxydecanoyl-CoA + NAD+ in the cytosol. 3-hydroxyacyl-CoA dehydrogenase (3-oxodecanoyl-CoA) (EC 1.1.1.35), encoded by WP_092570765.1 or WP_092571287.1.
- (S)-3-Hydroxydecanoyl-CoA ⇌ Trans-Dec-2-enoyl-CoA + H2O in the cytosol. 3-hydroxyacyl-CoA dehydratase (3-hydroxydecanoyl-CoA) (EC 4.2.1.74), encoded by WP_092568695.1 or WP_092570562.1 or WP_092570767.1 or WP_092571110.1 or WP_092571114.1 or WP_092571974.1.
- Decanoyl-CoA (n-C10:0CoA) + FAD ⇌ Trans-Dec-2-enoyl-CoA + FADH2 in the cytosol. Acyl-CoA dehydrogenase (decanoyl-CoA) (EC 1.3.99.3), encoded by WP_092569236.1 or WP_092571068.1 or WP_092571118.1.
- (S)-3-Hydroxydecanoyl-CoA + NAD+ → 3-Oxodecanoyl-CoA + H+ + NADH in the cytosol. 3-hydroxyacyl-CoA dehydrogenase (3-oxodecanoyl-CoA) (EC 1.1.1.35), encoded by WP_092570562.1 or WP_092571064.1 or WP_092571731.1.
- Acetyl-CoA + Dodecanoyl-CoA (n-C12:0CoA) ⇌ 3-Oxotetradecanoyl-CoA + CoA in the cytosol. Acetyl-CoA C-acyltransferase (dodecanoyl-CoA) (r) (EC 2.3.1.9), encoded by WP_092570561.1.
- 3-Oxotetradecanoyl-CoA + H+ + NADH ⇌ (S)-3-Hydroxytetradecanoyl-CoA + NAD+ in the cytosol. 3-hydroxyacyl-CoA dehydrogenase (3-oxotetradecanoyl-CoA) (EC 1.1.1.35), encoded by WP_092570765.1 or WP_092571287.1.
- (S)-3-Hydroxytetradecanoyl-CoA + NAD+ → 3-Oxotetradecanoyl-CoA + H+ + NADH in the cytosol. 3-hydroxyacyl-CoA dehydrogenase (3-oxotetradecanoyl-CoA) (EC 1.1.1.35), encoded by WP_092570562.1 or WP_092571064.1 or WP_092571731.1.
- Acetyl-CoA + Tetradecanoyl-CoA (n-C14:0CoA) ⇌ 3-Oxohexadecanoyl-CoA + CoA in the cytosol. Acetyl-CoA C-acyltransferase (tetradecanoyl-CoA) (r) (EC 2.3.1.9), encoded by WP_092570561.1.
- 3-Oxohexadecanoyl-CoA + H+ + NADH ⇌ (S)-3-Hydroxyhexadecanoyl-CoA + NAD+ in the cytosol. 3-hydroxyacyl-CoA dehydrogenase (3-oxohexadecanoyl-CoA) (EC 1.1.1.35), encoded by WP_092570765.1 or WP_092571287.1.
- (S)-3-Hydroxyhexadecanoyl-CoA + NAD+ → 3-Oxohexadecanoyl-CoA + H+ + NADH in the cytosol. 3-hydroxyacyl-CoA dehydrogenase (3-oxohexadecanoyl-CoA) (EC 1.1.1.35), encoded by WP_092570562.1 or WP_092571064.1 or WP_092571731.1.
- 3-Oxooctadecanoyl-CoA + CoA ⇌ Acetyl-CoA + Palmitoyl-CoA (n-C16:0CoA) in the cytosol. Acetyl-CoA acyltransferase (hexadecanoyl-CoA), (r), encoded by WP_092570561.1.
- Acetyl-CoA + ATP + Bicarbonate → ADP + H+ + Malonyl-CoA + Phosphate in the cytosol. Acetyl-CoA carboxylase (EC 6.4.1.2), encoded by WP_092568474.1 and WP_092569437.1 and WP_092569952.1 and WP_092570476.1.
- 3-Oxododecanoyl-CoA + CoA → Acetyl-CoA + Decanoyl-CoA (n-C10:0CoA) in the cytosol. Acetyl-CoA C-acyltransferase (decanoyl-CoA) (r) (EC 2.3.1.9), encoded by WP_092570561.1.
- 3-Oxododecanoyl-CoA + H+ + NADH ⇌ (S)-3-Hydroxydodecanoyl-CoA + NAD+ in the cytosol. 3-hydroxyacyl-CoA dehydrogenase (3-oxododecanoyl-CoA) (EC 1.1.1.35), encoded by WP_092570765.1 or WP_092571287.1.
- (S)-3-Hydroxydodecanoyl-CoA + NAD+ → 3-Oxododecanoyl-CoA + H+ + NADH in the cytosol. 3-hydroxyacyl-CoA dehydrogenase (3-oxododecanoyl-CoA) (EC 1.1.1.35), encoded by WP_092570562.1 or WP_092571064.1 or WP_092571731.1.
- 3-Oxooctadecanoyl-CoA + H+ + NADH ⇌ (S)-3-Hydroxyoctadecanoyl-CoA + NAD+ in the cytosol. 3-hydroxyacyl-CoA dehydrogenase (3-oxooctadecanoyl-CoA), peroxisomal (EC 1.1.1.35), encoded by WP_092570765.1 or WP_092571287.1.
- (S)-3-Hydroxyoctadecanoyl-CoA + NAD+ → 3-Oxooctadecanoyl-CoA + H+ + NADH in the cytosol. 3-hydroxyacyl-CoA dehydrogenase (3-oxooctadecanoyl-CoA) (EC 1.1.1.35), encoded by WP_092571731.1.

Subsystem: Membrane Lipid Metabolism